A KEGG organism pathway
Organism: Pukyongiella litopenaei (Prokaryotes > Bacteria > Alphaproteobacteria > Pukyongiella)
The steps and any description are KEGG's general ones. This genome's genes are matched to them by orthology.

[Reactions]
- Phosphonoacetaldehyde => Phosphonoacetate. Phosphonoacetaldehyde + NAD+ + H2O <=> Phosphonoacetate + NADH + H+ (R04251, EC 1.2.1.-). Catalysed by phosphonoacetaldehyde dehydrogenase: phnY (C6Y53_07945).
- Phosphonoacetate => Acetate. Phosphonoacetate + H2O <=> Acetate + Orthophosphate (R00318, EC 3.11.1.2). Catalysed by phosphonoacetate hydrolase: phnA (C6Y53_07950).
- alpha-D-Ribose 1-methylphosphonate 5-triphosphate => alpha-D-Ribose 1-methylphosphonate 5-phosphate. alpha-D-Ribose 1-methylphosphonate 5-triphosphate + H2O <=> alpha-D-Ribose 1-methylphosphonate 5-phosphate + Diphosphate (R10186, EC 3.6.1.63). Catalysed by alpha-D-ribose 1-methylphosphonate 5-triphosphate diphosphatase: C6Y53_12765.
- alpha-D-Ribose 1,2-cyclic phosphate 5-phosphate => D-Ribose 1,5-bisphosphate. alpha-D-Ribose 1,2-cyclic phosphate 5-phosphate + H2O <=> D-Ribose 1,5-bisphosphate (R10205, EC 3.1.4.55). Catalysed by phosphoribosyl 1,2-cyclic phosphate phosphodiesterase: C6Y53_05970.
- 2-Aminoethylphosphonate => Phosphonoacetaldehyde. 2-Aminoethylphosphonate + Pyruvate <=> Phosphonoacetaldehyde + L-Alanine (R04152, EC 2.6.1.37). Catalysed by 2-aminoethylphosphonate-pyruvate transaminase: C6Y53_17520.

Name of this pathway: Phosphonate and phosphinate metabolism - Pukyongiella litopenaei
KEGG pathway thas00440
Class: Metabolism > Metabolism of other amino acids
